EMBL GEMs Trichococcus ilyis: Folate Metabolism
Organism: Trichococcus ilyis
8 reactions and 5 genes.
The model file names no subsystems; reactions are grouped by the subsystem or pathway that their identifiers have in BiGG, VMH, KEGG or MetaCyc, so a group may be only a fragment of its pathway.

1. Formate-tetrahydrofolate ligase (FTHFLi), EC 6.3.4.3
   ATP + Formate + 5,6,7,8-Tetrahydrofolate -> 10-Formyltetrahydrofolate + ADP + Phosphate  (cytosol)
   Genes: WP_068620588.1 or WP_068622905.1

2. Methenyltetrahydrofolate cyclohydrolase (MTHFC), EC 3.5.4.9
   H2O + 5,10-Methenyltetrahydrofolate <-> 10-Formyltetrahydrofolate + H+  (cytosol)
   Genes: WP_068620588.1 or WP_068622905.1

3. Glycolaldehyde dehydrogenase (GCALDD), EC 1.2.1.21
   Glycolaldehyde + H2O + NAD+ -> Glycolate + 2 H+ + NADH  (cytosol)

4. 2-amino-4-hydroxy-6-hydroxymethyldihydropteridine diphosphokinase (HPPK)
   ATP + 2 Amino 4 hydroxy 6 hydroxymethyl 7 8 dihydropteridine -> AMP + H+ + 2 Amino 4 hydroxy 6 hydroxymethyl 7 8 dihydropteridine diphosphate  (cytosol)
   Genes: WP_068621229.1

5. Dihydropteroate synthase (FOLD3), EC 2.5.1.15
   4-Aminobenzoate + 2 Amino 4 hydroxy 6 hydroxymethyl 7 8 dihydropteridine diphosphate -> Dihydropteroate + Diphosphate  (cytosol)
   Genes: WP_084253765.1

6. Methylenetetrahydrofolate dehydrogenase (NADP) (MTHFD), EC 1.5.1.5
   5,10-Methylenetetrahydrofolate + NADP+ <-> 5,10-Methenyltetrahydrofolate + NADPH  (cytosol)
   Genes: WP_068622905.1

7. 5,10-methylenetetrahydrofolate reductase (NADH) (MTHFR2), EC 1.5.1.20
   2 H+ + 5,10-Methylenetetrahydrofolate + NADH -> 5-Methyltetrahydrofolate + NAD+  (cytosol)
   Genes: WP_068622437.1

8. 5,10-methylenetetrahydrofolate reductase (NADH) (MTHFR2_1), EC 1.5.1.20
   H+ + 5,10-Methylenetetrahydrofolate + NADH -> 5-Methyltetrahydrofolate + NAD+  (cytosol)
   Genes: WP_068622437.1

Genes: WP_084253765.1, WP_068620588.1, WP_068622905.1, WP_068621229.1, WP_068622437.1